Pathway: Lipopolysaccharide biosynthesis - Sulfuricurvum kujiense
KEGG pathway sku00540
Organism: Sulfuricurvum kujiense (Prokaryotes > Bacteria > Campylobacterota > Sulfuricurvum)
The steps and any description are KEGG's general ones. This genome's genes are matched to them by orthology.
Only part of this genome's gene assignments is listed here.
Class: Metabolism > Glycan biosynthesis and metabolism

## KDO2-lipid A biosynthesis, Raetz pathway, LpxL-LpxM type (module M00060, partly present)
1. UDP-N-acetyl-alpha-D-glucosamine => UDP-3-O-(3-hydroxytetradecanoyl)-N-acetylglucosamine. (3R)-3-Hydroxytetradecanoyl-[acyl-carrier protein] + UDP-N-acetyl-alpha-D-glucosamine <=> Acyl-carrier protein + UDP-3-O-(3-hydroxytetradecanoyl)-N-acetylglucosamine (R04567, EC 2.3.1.129). Catalysed by UDP-N-acetylglucosamine acyltransferase: Sulku_1841.
2. UDP-3-O-(3-hydroxytetradecanoyl)-N-acetylglucosamine => UDP-3-O-(3-hydroxytetradecanoyl)-D-glucosamine. UDP-3-O-(3-hydroxytetradecanoyl)-N-acetylglucosamine + H2O <=> UDP-3-O-(3-hydroxytetradecanoyl)-D-glucosamine + Acetate (R04587, EC 3.5.1.108). Catalysed by UDP-3-O-[3-hydroxymyristoyl] N-acetylglucosamine deacetylase: Sulku_0456.
3. UDP-3-O-(3-hydroxytetradecanoyl)-D-glucosamine => UDP-2,3-bis(3-hydroxytetradecanoyl)glucosamine. UDP-3-O-(3-hydroxytetradecanoyl)-D-glucosamine + (3R)-3-Hydroxytetradecanoyl-[acyl-carrier protein] <=> UDP-2,3-bis(3-hydroxytetradecanoyl)glucosamine + Acyl-carrier protein (R04550, EC 2.3.1.191). Catalysed by UDP-3-O-[3-hydroxymyristoyl] glucosamine N-acyltransferase: Sulku_1486.
4. UDP-2,3-bis(3-hydroxytetradecanoyl)glucosamine => Lipid X. UDP-2,3-bis(3-hydroxytetradecanoyl)glucosamine + H2O <=> UMP + Lipid X (R04549, EC 3.6.1.54). Catalysed by UDP-2,3-diacylglucosamine hydrolase: Sulku_0564.
5. UDP-2,3-bis(3-hydroxytetradecanoyl)glucosamine + Lipid X => Lipid A disaccharide. UDP-2,3-bis(3-hydroxytetradecanoyl)glucosamine + Lipid X <=> UDP + Lipid A disaccharide (R04606, EC 2.4.1.182). Catalysed by lipid-A-disaccharide synthase: Sulku_1027.
6. Lipid A disaccharide => 2,3,2'3'-Tetrakis(3-hydroxytetradecanoyl)-D-glucosaminyl-1,6-beta-D-glucosamine 1,4'-bisphosphate. ATP + Lipid A disaccharide <=> ADP + 2,3,2'3'-Tetrakis(3-hydroxytetradecanoyl)-D-glucosaminyl-1,6-beta-D-glucosamine 1,4'-bisphosphate (R04657, EC 2.7.1.130). Catalysed by tetraacyldisaccharide 4'-kinase: Sulku_1578.
7. 2,3,2'3'-Tetrakis(3-hydroxytetradecanoyl)-D-glucosaminyl-1,6-beta-D-glucosamine 1,4'-bisphosphate => 3-Deoxy-D-manno-octulosonyl-lipid IV(A). 2,3,2'3'-Tetrakis(3-hydroxytetradecanoyl)-D-glucosaminyl-1,6-beta-D-glucosamine 1,4'-bisphosphate + CMP-3-deoxy-D-manno-octulosonate <=> 3-Deoxy-D-manno-octulosonyl-lipid IV(A) + CMP (R04658, EC 2.4.99.12). Catalysed by 3-deoxy-D-manno-octulosonic-acid transferase: Sulku_0493.
8. 3-Deoxy-D-manno-octulosonyl-lipid IV(A) => KDO2-lipid IVA. 3-Deoxy-D-manno-octulosonyl-lipid IV(A) + CMP-3-deoxy-D-manno-octulosonate <=> KDO2-lipid IVA + CMP (R05074, EC 2.4.99.13). Catalysed by 3-deoxy-D-manno-octulosonic-acid transferase: Sulku_0493.
9. KDO2-lipid IVA => Lauroyl-KDO2-lipid IV(A). Dodecanoyl-[acyl-carrier protein] + KDO2-lipid IVA <=> Lauroyl-KDO2-lipid IV(A) + Acyl-carrier protein (R05146, EC 2.3.1.241). Catalysed by Kdo2-lipid IVA lauroyltransferase/acyltransferase: Sulku_1900.
10. Lauroyl-KDO2-lipid IV(A) => KDO2-lipid A. Reaction R05075.

## Further reactions
1-Dephospho-KDO2-lipid A => 1-PEtN-KDO2-lipid A. Phosphatidylethanolamine + 1-Dephospho-KDO2-lipid A <=> Diacylglycerol + 1-PEtN-KDO2-lipid A (R12202, EC 2.7.8.43). Catalysed by lipid A ethanolaminephosphotransferase: Sulku_2336.
KDO2-lipid A => KDO2-lipid A 1-(2-aminoethyl diphosphate). Phosphatidylethanolamine + KDO2-lipid A <=> Diacylglycerol + KDO2-lipid A 1-(2-aminoethyl diphosphate) (R11555, EC 2.7.8.43). Catalysed by lipid A ethanolaminephosphotransferase: Sulku_2336.
KDO2-lipid A 1-(2-aminoethyl diphosphate) => KDO2-lipid A 1,4'-bis(2-aminoethyl diphosphate). Phosphatidylethanolamine + KDO2-lipid A 1-(2-aminoethyl diphosphate) <=> Diacylglycerol + KDO2-lipid A 1,4'-bis(2-aminoethyl diphosphate) (R11557, EC 2.7.8.43). Catalysed by lipid A ethanolaminephosphotransferase: Sulku_2336.
Octadecanoyl-[acyl-carrier protein] + H. pylori KDO2-lipid IVA <=> Stearoyl-KDO2-lipid IVA + Acyl-carrier protein (R12193, EC 2.3.1.-). Catalysed by Kdo2-lipid IVA lauroyltransferase/acyltransferase: Sulku_1900.
3-Deoxy-D-manno-octulosonyl-lipid IV(A) + CMP-3-deoxy-D-manno-octulosonate <=> Di[3-deoxy-D-manno-octulosonyl]-lipid IV(A) + CMP (R06285, EC 2.4.99.13). Catalysed by 3-deoxy-D-manno-octulosonic-acid transferase: Sulku_0493.

## Other genes on the map
Sulku_1899: lipopolysaccharide heptosyltransferase I [K02841; EC 2.4.99.23]
Sulku_2141: lipopolysaccharide heptosyltransferase II [K02843; EC 2.4.99.24]
Sulku_2128: O-antigen polymerase [K02847; EC 2.4.99.26]
